Gut microbiome atlas model msp_1745: Lipoic acid metabolism
Organism: Candidatus Melainabacteria bacterium js4906-23-3 S14 33 15 (metagenomic species pangenome msp_1745)
3 reactions.
The model file names no subsystems; reactions are grouped by the subsystem or pathway that their identifiers have in BiGG, VMH, KEGG or MetaCyc, so a group may be only a fragment of its pathway.

1. ATP:lipoate adenylyltransferase, EC 2.7.7.63
   ATP + H+ + Lipoate ⇌ PPi + Lipoyl-AMP  (cytosol)

2. rxn07585, EC 2.7.7.63
   Lipoyl-AMP + Apoprotein → AMP + H+ + Protein N6-(lipoyl)lysine  (cytosol)

3. protein N6-(octanoyl)lysine:sulfur sulfurtransferase, EC 2.8.1.8
   2 S-Adenosyl-L-methionine + 2 S + Protein N6-(octanoyl)lysine → 2 L-Methionine + 2 5'-Deoxyadenosine + Protein N6-(lipoyl)lysine  (cytosol)